# Protein biosynthesis > ribosome biogenesis > large ribosomal subunit (LSU) > LSU processome > 60S ribosomal subunit cytoplasmic maturation > ribosome assembly factor (eIF6)

Organism: Tripterygium wilfordii
Source: MapMan bin assignment (PLAZA 5.0)

Genes assigned to this bin (2):
- TWI15G0266
- TWI38G1974

Identifier: 17.1.2.2.3.8
Parent bin: Protein biosynthesis > ribosome biogenesis > large ribosomal subunit (LSU) > LSU processome > 60S ribosomal subunit cytoplasmic maturation
